A KEGG organism pathway
Organism: Aquabacterium sp. J223 (Prokaryotes > Bacteria > Betaproteobacteria > Aquabacterium)
Projected from a reference pathway through KEGG orthologs, so not all of it need apply to this organism.
Only part of this genome's gene assignments is listed here.

[Reaction sequence 1 (genes listed for only part of it)]
Step 1: Glycine + Lipoylprotein => [Protein]-S8-aminomethyldihydrolipoyllysine + CO2. Reaction R03425.
Step 2: [Protein]-S8-aminomethyldihydrolipoyllysine + Tetrahydrofolate <=> Dihydrolipoylprotein + 5,10-Methylenetetrahydrofolate + Ammonia (R04125, EC 2.1.2.10). Catalysed by glycine cleavage system T protein (aminomethyltransferase): gcvT (LRS07_07345).
Step 3: Dihydrolipoylprotein => Lipoylprotein. Dihydrolipoylprotein + NAD+ <=> Lipoylprotein + NADH + H+ (R03815, EC 1.8.1.4). Catalysed by dihydrolipoyl dehydrogenase: lpdA (LRS07_09500).
Step 4: From the substrate of step 2: Glycine + Tetrahydrofolate => Ammonia + 5,10-Methylenetetrahydrofolate. Glycine + Tetrahydrofolate + NAD+ <=> 5,10-Methylenetetrahydrofolate + Ammonia + CO2 + NADH + H+ (R01221, EC 1.4.1.27). Catalysed by dihydrolipoyl dehydrogenase: lpdA; glycine cleavage system T protein (aminomethyltransferase): gcvT.

[Further reactions]
- L-Serine => Pyruvate. L-Serine <=> Pyruvate + Ammonia (R00220, EC 4.3.1.19). Catalysed by threonine dehydratase: ilvA (LRS07_04230).
- L-Threonine => 2-Oxobutanoate. L-Threonine <=> 2-Oxobutanoate + Ammonia (R00996, EC 4.3.1.19). Catalysed by threonine dehydratase: ilvA.
- 2-Phospho-D-glycerate <=> 3-Phospho-D-glycerate (R01518, EC 5.4.2.11). Catalysed by 2,3-bisphosphoglycerate-dependent phosphoglycerate mutase: gpmA (LRS07_21270).

Name of this pathway: Glycine, serine and threonine metabolism - Aquabacterium sp. J223
KEGG pathway aqj00260
Class: Metabolism > Amino acid metabolism
